Glycerophospholipid metabolism - Porphyromonas endodontalis
KEGG pathway pend00564
Organism: Porphyromonas endodontalis (Prokaryotes > Bacteria > Bacteroidota > Porphyromonas)
Projected from a reference pathway through KEGG orthologs, so not all of it need apply to this organism.
Class: Metabolism > Lipid metabolism

Phosphatidylethanolamine (PE) biosynthesis, PA => PS => PE (module M00093, complete in this genome):
1. Phosphatidate => CDP-diacylglycerol. CTP + Phosphatidate <=> Diphosphate + CDP-diacylglycerol (R01799, EC 2.7.7.41). Catalysed by phosphatidate cytidylyltransferase: LA319_05980.
2. CDP-diacylglycerol => Phosphatidylserine. CDP-diacylglycerol + L-Serine <=> CMP + Phosphatidylserine (R01800, EC 2.7.8.8). Catalysed by CDP-diacylglycerol---serine O-phosphatidyltransferase: pssA (LA319_03105).
3. Phosphatidylserine => Phosphatidylethanolamine. Phosphatidylserine <=> Phosphatidylethanolamine + CO2 (R02055, EC 4.1.1.65). Catalysed by phosphatidylserine decarboxylase: LA319_03100.

Further reactions:
- sn-Glycerol 3-phosphate <=> Glycerone phosphate. sn-Glycerol 3-phosphate + NAD+ <=> Glycerone phosphate + NADH + H+ (R00842, EC 1.1.1.94). Catalysed by glycerol-3-phosphate dehydrogenase (NAD(P)+): LA319_07350.
- 1-Acyl-sn-glycerol 3-phosphate => Phosphatidate. Phosphatidate + CoA <=> 1-Acyl-sn-glycerol 3-phosphate + Acyl-CoA (R02241, EC 2.3.1.51). Catalysed by 1-acyl-sn-glycerol-3-phosphate acyltransferase: LA319_01675.
- sn-Glycerol 3-phosphate <=> Glycerone phosphate. sn-Glycerol 3-phosphate + NADP+ <=> Glycerone phosphate + NADPH + H+ (R00844, EC 1.1.1.94). Catalysed by glycerol-3-phosphate dehydrogenase (NAD(P)+): LA319_07350.
- Phosphatidylglycerol => Cardiolipin. 2 Phosphatidylglycerol <=> Cardiolipin + Glycerol (R07390, EC 2.7.8.-). Catalysed by cardiolipin synthase A/B: cls (LA319_01480).

Modules complete in this genome:
- Phosphatidylethanolamine (PE) biosynthesis, PA => PS => PE (M00093)
